L-kynurenine degradation in Agromyces albus

Class: Amino-acid degradation. Proteins placed by automatic annotation (unreviewed entries).

Sub-pathway: L-alanine and anthranilate from L-kynurenine
Step 1 of 1: kynureninase (EC 3.7.1.3). Genes: ESP51_13280 (A0A4Q2KW67)
  L-kynurenine + H2O = anthranilate + L-alanine + H(+) [RHEA:16813]
  3-hydroxy-L-kynurenine + H2O = 3-hydroxyanthranilate + L-alanine + H(+) [RHEA:25143]
